AGORA2 Lachnospiraceae nov ERR1022386: genome-scale metabolic model of Lachnospiraceae nov ERR1022386 (version 2.01)
AGORA2 reconstructs the metabolism of human-associated microbes: drafts from KBase/ModelSEED refined with the DEMETER pipeline (Heinken et al. 2023, PMID 36658342).

The model has 980 reactions, 928 metabolites and 674 genes. Metabolites by compartment: cytoplasm 810, extracellular 118.
Reactions are grouped by the subsystem they have in other AGORA2 strains.

Subsystems (reactions, genes):
- Glycerophospholipid metabolism: 133, 14
- Transport, extracellular: 128, 125
- Exchange/demand reaction: 128, 118
- Fatty acid synthesis: 95, 12
- Nucleotide interconversion: 40, 31
- Cell wall biosynthesis: 26, 17
- Pyrimidine synthesis: 24, 19
- Valine, leucine, and isoleucine metabolism: 23, 22
- Vitamin B12 metabolism: 22, 14
- Glycolysis/gluconeogenesis: 20, 26
- Methionine and cysteine metabolism: 18, 18
- Peptide metabolism: 18, 3
- Pentose phosphate pathway: 16, 19
- Arginine and proline metabolism: 15, 23
- Pyruvate metabolism: 15, 19
- Terpenoid backbone biosynthesis: 14, 11
- Folate metabolism: 13, 9
- Ubiquinone and other terpenoid-quinone biosynthesis: 13, 0
- Glycine, serine, alanine, and threonine metabolism: 12, 22
- Purine synthesis: 11, 9
- Phenylalanine metabolism: 11, 15
- Purine catabolism: 10, 9
- NAD metabolism: 10, 9
- Fatty acid oxidation: 9, 6
- Starch and sucrose metabolism: 9, 5
- Vitamin B2 metabolism: 9, 9
- CoA synthesis: 8, 9
- Pyrimidine catabolism: 8, 6
- Aminosugar metabolism: 8, 10
- Vitamin B6 metabolism: 7, 4
- Alanine and aspartate metabolism: 7, 14
- Citric acid cycle: 7, 7
- Thiamine metabolism: 7, 7
- Lysine metabolism: 6, 9
- Urea cycle: 6, 5
- Glutamate metabolism: 6, 9
- Respiration: 6, 9
- Galactose metabolism: 5, 5
- Glutathione metabolism: 4, 5
- Tryptophan metabolism: 4, 4
- Nucleotide salvage pathway: 4, 3
- Biotin metabolism: 4, 6
- Cholesterol metabolism: 4, 3
- Propanoate metabolism: 4, 4
- Butanoate metabolism: 3, 8
- Fructose and mannose metabolism: 3, 4
- Glyoxylate and dicarboxylate metabolism: 3, 7
- Tyrosine metabolism: 3, 10
- Heme synthesis: 2, 2
- Pentose and glucuronate interconversions: 2, 3
- Nucleotide sugar metabolism: 2, 2
- Lipopolysaccharide biosynthesis: 2, 2
- Histidine metabolism: 2, 2
- Unassigned: 2, 6
- Carbon fixation pathways in prokaryotes: 1, 1
- Aminobenzoate degradation: 1, 1
- tRNA Charging: 1, 1
- Miscellaneous: 1, 0
- Oxidative phosphorylation: 1, 1
- ROS detoxification: 1, 4
- Others: 1, 1
- Sulfur metabolism: 1, 2
- Reactions with no subsystem: 1, 0